Organism: Asparagus officinalis
Source: MapMan bin assignment (PLAZA 5.0)

Genes assigned to this bin (1):
- evm.TU.AsparagusV1_01.2207.V1.1

MapMan bin: RNA processing > RNA modification > N6-threonylcarbamoylation > KEOPS/EKC threonylcarbamoyl-AMP synthase complex > component KAE1
Identifier: 16.5.2.2.1
Parent bin: RNA processing > RNA modification > N6-threonylcarbamoylation > KEOPS/EKC threonylcarbamoyl-AMP synthase complex
